Carbohydrate-active enzymes of one genome, by CAZy family (locus or protein name [GenBank protein]).
Glycoside Hydrolases (GH) in 34 proteins; GlycosylTransferases (GT) in 62 proteins; Carbohydrate Esterases (CE) in 2 proteins; Carbohydrate-Binding Modules (CBM) in 6 proteins

GH1 (1): LLW23_08650 [WBH18144.1]
GH3 (3): LLW23_11945 [WBH18325.1]; LLW23_02325 [WBH16977.1]; LLW23_11970 [WBH15539.1]
GH13 (4): LLW23_02920 (TreZ) [WBH17089.1]; LLW23_04990 [WBH17465.1]; LLW23_02030 [WBH16922.1]; LLW23_02910 (TreY) [WBH17087.1]
GH15 (1): LLW23_02395 [WBH16990.1]
GH23 (3): LLW23_16610 [WBH16388.1]; LLW23_12625 [WBH15659.1]; LLW23_13985 [WBH15904.1]
GH25 (1): LLW23_02845 [WBH17076.1]
GH27+CBM51 (1): LLW23_11825 [WBH15514.1]
GH31 (1): LLW23_13130 [WBH18341.1]
GH39 (1): LLW23_02955 [WBH17096.1]
GH43 (2): LLW23_11940 [WBH18324.1]; LLW23_11835 [WBH15516.1]
GH43+CBM91 (1): LLW23_11910 [WBH15530.1]
GH51 (1): LLW23_12010 [WBH15545.1]
GH67 (1): LLW23_11950 [WBH15535.1]
GH77 (1): LLW23_02915 (MalQ) [WBH17088.1]
GH99 (1): LLW23_08325 [WBH18083.1]
GH102 (1): LLW23_14305 [WBH15964.1]
GH103 (1): LLW23_00150 [WBH16587.1]
GH108 (1): LLW23_06140 [WBH17679.1]
GH130 (4): LLW23_07025 [WBH17845.1]; LLW23_05190 [WBH17505.1]; LLW23_02790 [WBH17065.1]; LLW23_13220 [WBH15769.1]
GHnc (2): LLW23_08715 [WBH18157.1]; LLW23_03695 [WBH17227.1]
GT2 (12): LLW23_06865 [WBH17815.1]; LLW23_05140 [WBH17495.1]; LLW23_05080 [WBH17483.1]; LLW23_05450 [WBH17553.1]; LLW23_07395 [WBH17908.1]; LLW23_13375 [WBH15798.1]; LLW23_13370 [WBH15797.1]; LLW23_13625 [WBH15838.1]; LLW23_00620 [WBH16664.1]; LLW23_09585 [WBH15117.1]; LLW23_13600 [WBH15833.1]; LLW23_09495 [WBH15100.1]
GT4 (31): LLW23_07490 [WBH17926.1]; LLW23_03875 [WBH17257.1]; LLW23_05195 [WBH17506.1]; LLW23_07390 [WBH17907.1]; LLW23_08290 [WBH18076.1]; LLW23_04995 (fragment) [WBH17466.1]; LLW23_08335 [WBH18085.1]; LLW23_06905 [WBH17823.1]; LLW23_08330 [WBH18084.1]; LLW23_02930 [WBH17091.1]; LLW23_07370 [WBH17904.1]; LLW23_03005 (fragment) [WBH17104.1]; LLW23_03010 (fragment) [WBH17105.1]; LLW23_08685 [WBH18151.1]; LLW23_08645 (GlF) (fragment) [WBH18143.1]; LLW23_02960 (fragment) [WBH18204.1]; LLW23_02775 [WBH17062.1]; LLW23_07410 [WBH17911.1]; LLW23_02940 [WBH17093.1]; LLW23_07475 [WBH17923.1]; LLW23_08300 [WBH18078.1]; LLW23_13630 [WBH18346.1]; LLW23_08295 (fragment) [WBH18077.1]; LLW23_06925 [WBH17827.1]; LLW23_15395 [WBH16172.1]; LLW23_09505 [WBH15102.1]; LLW23_09520 [WBH15105.1]; LLW23_00270 [WBH16607.1]; LLW23_09565 [WBH15113.1]; LLW23_15960 [WBH16279.1]; LLW23_10005 [WBH15192.1]
GT4+GT2 (1): LLW23_14850 [WBH16070.1]
GT5 (1): LLW23_02040 (GlgA) [WBH16924.1]
GT20 (1): LLW23_02390 [WBH16989.1]
GT28 (1): LLW23_14115 (MurG) [WBH15928.1]
GT35 (1): LLW23_02055 [WBH16927.1]
GT39 (1): LLW23_05075 [WBH17482.1]
GT51 (5): LLW23_05260 [WBH17518.1]; LLW23_10205 (PbpC) [WBH18296.1]; LLW23_06480 [WBH17739.1]; LLW23_07345 [WBH17901.1]; LLW23_00530 (MtgA) [WBH18396.1]
GT75 (1): LLW23_04875 [WBH17443.1]
GT119 (2): LLW23_00420 (RodA) [WBH16633.1]; LLW23_14110 [WBH15927.1]
GTnc (4): LLW23_02935 [WBH17092.1]; LLW23_10195 [WBH18295.1]; LLW23_09515 [WBH15104.1]; LLW23_09490 [WBH15099.1]
CE4 (1): LLW23_07895 [WBH18002.1]
CE20 (1): LLW23_11830 [WBH15515.1]
CBM48+GH13 (2): LLW23_02925 (GlgX) [WBH17090.1]; LLW23_02050 (GlgB) [WBH16926.1]
CBM50 (1): LLW23_09175 [WBH15041.1]
CBM50+CBM50 (1): LLW23_14660 [WBH16034.1]

Together, these records describe Sphingomonas radiodurans S9-5.